FAD biosynthesis in Lactobacillus delbrueckii subsp. bulgaricus ATCC 11842 = JCM 1002

Class: Cofactor biosynthesis. Proteins placed by automatic annotation (unreviewed entries).

Sub-pathway: FAD from FMN
Step 1 of 1: FAD synthase (EC 2.7.7.2); riboflavin kinase (EC 2.7.1.26). Genes: ribC (Ldb1316, Q1G9Q9)
  FMN + ATP + H(+) = FAD + diphosphate [RHEA:17237]
  riboflavin + ATP = FMN + ADP + H(+) [RHEA:14357]
